Organism: Piloderma croceum F 1598. Proteins placed by automatic annotation (unreviewed entries).

Sub-pathway: (S)-3-hydroxy-3-methylglutaryl-CoA from 3-isovaleryl-CoA
Step 2 of 3: methylcrotonoyl-CoA carboxylase (EC 6.4.1.4). Genes: PILCRDRAFT_811712 (A0A0C3CNC5)
  3-methylbut-2-enoyl-CoA + hydrogencarbonate + ATP = 3-methyl-(2E)-glutaconyl-CoA + ADP + phosphate + H(+) [RHEA:13589]

Pathway: L-leucine degradation (amino-acid degradation) in Piloderma croceum F 1598.
